L-lysine degradation via saccharopine pathway in Macrococcoides goetzii

Class: Amino-acid degradation. Proteins placed by automatic annotation (unreviewed entries).

Sub-pathway: glutaryl-CoA from L-lysine
Step 6 of 6: dihydrolipoyllysine-residue succinyltransferase (EC 2.3.1.61). Genes: BFS35_002665 (A0A2G5NU32)
  N(6)-[(R)-dihydrolipoyl]-L-lysyl-[protein] + succinyl-CoA = N(6)-[(R)-S(8)-succinyldihydrolipoyl]-L-lysyl-[protein] + CoA [RHEA:15213]
